# Chromatin organisation > nucleosome remodeling > SWR1 chromatin remodeling complex > ATPase component PIE1

Organism: Lotus japonicus
Source: MapMan bin assignment (MapMan store resource 543)

Genes assigned to this bin (1):
- lotjagi5g1v0141100_lc

Identifier: 12.4.4.1
Parent bin: Chromatin organisation > nucleosome remodeling > SWR1 chromatin remodeling complex
